Organism: Anaerococcus tetradius. Proteins placed by automatic annotation (unreviewed entries).

Sub-pathway: UMP from uracil
Step 1 of 1: uracil phosphoribosyltransferase (EC 2.4.2.9). Genes: upp (HMPREF3200_00431, A0A133KHK6)
  UMP + diphosphate = 5-phospho-alpha-D-ribose 1-diphosphate + uracil [RHEA:13017]

Sub-pathway: UMP from uridine
Step 1 of 1: uridine/cytidine kinase (EC 2.7.1.48). Genes: udk (HMPREF3200_00381, A0A133KHP2)
  uridine + ATP = UMP + ADP + H(+) [RHEA:16825]
  cytidine + ATP = CMP + ADP + H(+) [RHEA:24674]

Pathway: UMP biosynthesis via salvage pathway (pyrimidine metabolism) in Anaerococcus tetradius.
